L-threonine biosynthesis in Brevundimonas lenta

Class: Amino-acid biosynthesis. Proteins placed by automatic annotation (unreviewed entries).

Sub-pathway: L-threonine from L-aspartate
Step 1 of 5: aspartate kinase (EC 2.7.2.4). Genes: GGR12_000532 (A0A7W6NNE2)
  L-aspartate + ATP = 4-phospho-L-aspartate + ADP [RHEA:23776]
Step 2 of 5: aspartate-semialdehyde dehydrogenase (EC 1.2.1.11). Genes: asd (GGR12_000157, A0A7W6NN12)
  L-aspartate 4-semialdehyde + phosphate + NADP(+) = 4-phospho-L-aspartate + NADPH + H(+) [RHEA:24284]

Not placed at a step:
Other members. Genes: GGR12_002982 (A0A7W6NQX1)
